Organism: Cenchrus purpureus
Source: MapMan bin assignment (PLAZA 5.0)

Complex (14):
GWHGAORA002030, GWHGAORA002076, GWHGAORA004228, GWHGAORA004258, GWHGAORA006139, GWHGAORA012410, GWHGAORA036327, GWHGAORA036494, GWHGAORA039173, GWHGAORA039235, GWHGAORA042250, GWHGAORA049736, GWHGAORA057371, GWHGAORA064492

Subgroup 2 (2):
GWHGAORA055628, GWHGAORA027202

Subgroup 3 (2):
GWHGAORA030034, GWHGAORA046417

Subgroup 4 (3):
GWHGAORA002676, GWHGAORA037626, GWHGAORA041923

Nucleotide exchange factor (4):
GWHGAORA060458, GWHGAORA060445, GWHGAORA060422, GWHGAORA024998

Nucleotide exchange factor (3):
GWHGAORA007594, GWHGAORA008568, GWHGAORA048227

MapMan bin: Protein homeostasis > protein quality control > ER Quality Control (ERQC) machinery > BiP chaperone system
Identifier: 19.1.1.2
Parent bin: Protein homeostasis > protein quality control > ER Quality Control (ERQC) machinery
Child terms with annotated genes: Protein homeostasis > protein quality control > ER Quality Control (ERQC) machinery > BiP chaperone system > ERdj3B-BiP-SDF2 chaperone complex (14); Protein homeostasis > protein quality control > ER Quality Control (ERQC) machinery > BiP chaperone system > co-chaperone (ERdj3a) (2); Protein homeostasis > protein quality control > ER Quality Control (ERQC) machinery > BiP chaperone system > co-chaperone (P58/ERdj6) (2); Protein homeostasis > protein quality control > ER Quality Control (ERQC) machinery > BiP chaperone system > co-chaperone (ERdj7) (3); Protein homeostasis > protein quality control > ER Quality Control (ERQC) machinery > BiP chaperone system > nucleotide exchange factor (Grp170) (4); Protein homeostasis > protein quality control > ER Quality Control (ERQC) machinery > BiP chaperone system > nucleotide exchange factor (Sil1) (3)
